Organism: Thermobifida fusca UPMC 901, genome GCF_015034585.1 (Actinomycetota); 11 of 14 orthologous groups of one pathway present.

- GlnS, Glutamyl-tRNA synthetase (COG0008; EC 6.1.1.17): IM867_RS07455 (WP_016188273.1, 461 aa)
- HemA, Glutamyl-tRNA reductase (COG0373; EC 1.2.1.70): IM867_RS01875 (WP_011293156.1, 477 aa)
- HemL, Glutamate-1-semialdehyde aminotransferase (COG0001; EC 5.4.3.8): IM867_RS01840 (WP_011293149.1, 430 aa)
- HemB, Delta-aminolevulinic acid dehydratase (porphobilinogen synthase) (COG0113; EC 4.2.1.24): IM867_RS01860 (WP_193587410.1, 327 aa)
- HemC, Porphobilinogen deaminase (COG0181; EC 2.5.1.61): IM867_RS01870 (WP_193587411.1, 320 aa)
- HemD, Uroporphyrinogen-III synthase (COG1587; EC 4.2.1.75): IM867_RS01865 (WP_011293154.1, 563 aa)
- HemE, Uroporphyrinogen-III decarboxylase (COG0407; EC 4.1.1.37): IM867_RS13845 (WP_016188885.1, 319 aa)
- HemN, Coproporphyrinogen III oxidase, SAM-dependent (COG0635; EC 1.3.98.3): IM867_RS08035 (WP_011291186.1, 447 aa), IM867_RS08515 (WP_011291282.1, 410 aa)
- HemY, Protoporphyrinogen IX oxidase (COG1232; EC 1.3.3.4): IM867_RS13835 (WP_104612810.1, 477 aa)
- HemH, Protoheme ferro-lyase (ferrochelatase) (COG0276; EC 4.99.1.1): IM867_RS14060 (WP_011292369.1, 343 aa)
- CysG2, Siroheme synthase (precorrin-2 oxidase/ferrochelatase domain) (COG1648; EC 1.3.1.76): IM867_RS15680 (WP_104612605.1, 426 aa)
Not found in this genome: HemF (COG0408), FldA (COG0716), HemJ (COG1981)

Pathway or system: Heme biosynthesis.
